Histidine metabolism - Methanosarcina hadiensis
KEGG pathway mhab00340
Organism: Methanosarcina hadiensis (Prokaryotes > Archaea > Methanobacteriota > Methanosarcina)
Derived from the reference map by orthology, which does not show that the pathway is active here.
Only part of this genome's gene assignments is listed here.
Class: Metabolism > Amino acid metabolism

Histidine biosynthesis, PRPP => histidine (module M00026, partly present):
1. 5-Phospho-alpha-D-ribose 1-diphosphate <=> 1-(5-Phospho-D-ribosyl)-ATP. 1-(5-Phospho-D-ribosyl)-ATP + Diphosphate <=> ATP + 5-Phospho-alpha-D-ribose 1-diphosphate (R01071, EC 2.4.2.17). Catalysed by ATP phosphoribosyltransferase: hisG (RSJ42_16975).
2. 1-(5-Phospho-D-ribosyl)-ATP => Phosphoribosyl-AMP. 1-(5-Phospho-D-ribosyl)-ATP + H2O <=> Phosphoribosyl-AMP + Diphosphate (R04035, EC 3.6.1.31). Catalysed by phosphoribosyl-ATP pyrophosphohydrolase: hisE (RSJ42_02860).
3. Phosphoribosyl-AMP => 5-(5-Phospho-D-ribosylaminoformimino)-1-(5-phosphoribosyl)-imidazole-4-carboxamide. Phosphoribosyl-AMP + H2O <=> 5-(5-Phospho-D-ribosylaminoformimino)-1-(5-phosphoribosyl)-imidazole-4-carboxamide (R04037, EC 3.5.4.19). Catalysed by phosphoribosyl-AMP cyclohydrolase: hisI (RSJ42_01185).
4. 5-(5-Phospho-D-ribosylaminoformimino)-1-(5-phosphoribosyl)-imidazole-4-carboxamide => N-(5'-Phospho-D-1'-ribulosylformimino)-5-amino-1-(5''-phospho-D-ribosyl)-4-imidazolecarboxamide. Reaction R04640.
5. N-(5'-Phospho-D-1'-ribulosylformimino)-5-amino-1-(5''-phospho-D-ribosyl)-4-imidazolecarboxamide => D-erythro-1-(Imidazol-4-yl)glycerol 3-phosphate. N-(5'-Phospho-D-1'-ribulosylformimino)-5-amino-1-(5''-phospho-D-ribosyl)-4-imidazolecarboxamide + L-Glutamine <=> D-erythro-1-(Imidazol-4-yl)glycerol 3-phosphate + 1-(5'-Phosphoribosyl)-5-amino-4-imidazolecarboxamide + L-Glutamate (R04558, EC 4.3.2.10). Catalysed by imidazole glycerol-phosphate synthase subunit HisF: hisF (RSJ42_18110); imidazole glycerol-phosphate synthase subunit HisH: hisH (RSJ42_01215).
6. D-erythro-1-(Imidazol-4-yl)glycerol 3-phosphate => 3-(Imidazol-4-yl)-2-oxopropyl phosphate. D-erythro-1-(Imidazol-4-yl)glycerol 3-phosphate <=> 3-(Imidazol-4-yl)-2-oxopropyl phosphate + H2O (R03457, EC 4.2.1.19). Catalysed by imidazoleglycerol-phosphate dehydratase: hisB (RSJ42_16985).
7. 3-(Imidazol-4-yl)-2-oxopropyl phosphate <=> L-Histidinol phosphate. L-Histidinol phosphate + 2-Oxoglutarate <=> 3-(Imidazol-4-yl)-2-oxopropyl phosphate + L-Glutamate (R03243, EC 2.6.1.9). Catalysed by histidinol-phosphate aminotransferase: hisC (RSJ42_16470).
8. L-Histidinol phosphate => L-Histidinol. Reaction R03013.
9. L-Histidinol => L-Histidinal. L-Histidinol + NAD+ <=> L-Histidinal + NADH + H+ (R03012, EC 1.1.1.23). Catalysed by histidinol dehydrogenase: hisD (RSJ42_11120).
10. L-Histidinal => L-Histidine. L-Histidinal + H2O + NAD+ <=> L-Histidine + NADH + H+ (R01163, EC 1.1.1.23). Catalysed by histidinol dehydrogenase: hisD.
